Fatty acid biosynthesis in Horornis vulcanius

Class: Lipid metabolism. Proteins placed by automatic annotation (unreviewed entries).

Member: [acyl-carrier-protein] S-malonyltransferase (EC 2.3.1.39). Genes: Patk (HORVUL_R00238, A0A7L3M4H5), Mcat (HORVUL_R03322, A0A7L3M9K1)
  holo-[ACP] + malonyl-CoA = malonyl-[ACP] + CoA [RHEA:41792]
Member: very-long-chain (3R)-3-hydroxyacyl-CoA dehydratase (EC 4.2.1.134). Genes: Hacd2 (HORVUL_R09282, A0A7L3M5G9), Hacd1 (HORVUL_R09901, A0A7L3M9D0), Hacd4 (HORVUL_R07300, A0A7L3MCD0), Hacd3 (HORVUL_R02957, A0A7L3MID3)
  a very-long-chain (3R)-3-hydroxyacyl-CoA = a very-long-chain (2E)-enoyl-CoA + H2O [RHEA:45812]
  (3R)-hydroxyhexadecanoyl-CoA = (2E)-hexadecenoyl-CoA + H2O [RHEA:39159]
